L-valine biosynthesis in Schizosaccharomyces octosporus yFS286

Class: Amino-acid biosynthesis. Proteins placed by automatic annotation (unreviewed entries).

Sub-pathway: L-valine from pyruvate
Step 1 of 4: acetolactate synthase (EC 2.2.1.6). Genes: SOCG_03534 (S9RK22)
  2 pyruvate + H(+) = (2S)-2-acetolactate + CO2 [RHEA:25249]
Step 2 of 4: ketol-acid reductoisomerase (NADP(+)) (EC 1.1.1.86); ketol-acid reductoisomerase [NAD(P)(+)] (EC 1.1.1.383). Genes: SOCG_01591 (S9PV30)
  (2R)-2,3-dihydroxy-3-methylbutanoate + NADP(+) = (2S)-2-acetolactate + NADPH + H(+) [RHEA:22068]
  (2R,3R)-2,3-dihydroxy-3-methylpentanoate + NADP(+) = (S)-2-ethyl-2-hydroxy-3-oxobutanoate + NADPH + H(+) [RHEA:13493]
Step 3 of 4: dihydroxy-acid dehydratase (EC 4.2.1.9). Genes: SOCG_04273 (S9PT67)
  (2R,3R)-2,3-dihydroxy-3-methylpentanoate = (S)-3-methyl-2-oxopentanoate + H2O [RHEA:27694]
  (2R)-2,3-dihydroxy-3-methylbutanoate = 3-methyl-2-oxobutanoate + H2O [RHEA:24809]

Not placed at a step:
Other members. Genes: SOCG_02596 (S9RAH7)
